MapMan bin: Cell wall organisation > cutin and suberin > biosynthesis regulation > transcription factor (SHN)
Species: Solanum tuberosum
Database: MapMan bin assignment (PLAZA 5.0)
Identifier: 21.9.3.1
Parent bin: Cell wall organisation > cutin and suberin > biosynthesis regulation

Genes assigned to this bin (3):
- PGSC0003DMG400030228
- LOC102597614 (ethylene-responsive transcription factor WIN1)
- LOC102590176 (ethylene-responsive transcription factor WIN1-like)
